A KEGG organism pathway
Organism: Penicillium psychrofluorescens (Eukaryotes > Fungi > Ascomycetes > Eurotiomycetes)
Derived from the reference map by orthology, which does not show that the pathway is active here.
Only part of this genome's gene assignments is listed here.

Interactions and regulation (reference wiring, genes placed by orthology):
- PFLUO_LOCUS5236 inhibits cdc42.
- cdc42 activates PFLUO_LOCUS8380.
- PFLUO_LOCUS6053 activates ste7 by phosphorylation.
- ste7 activates PFLUO_LOCUS8706 by phosphorylation.
- PFLUO_LOCUS8706 activates steA by phosphorylation.
- steA binds PFLUO_LOCUS3326.
- PFLUO_LOCUS4940 activates PFLUO_LOCUS8380.
- PFLUO_LOCUS1751 activates pkcA by phosphorylation.
- pkcA activates bck1 by phosphorylation.
- bck1 activates PFLUO_LOCUS1627 by phosphorylation.
- PFLUO_LOCUS1627 activates mpkA by phosphorylation.
- mpkA activates PFLUO_LOCUS3904.
- PFLUO_LOCUS3904 induces expression of PFLUO_LOCUS8733.
- rom2 activates rho1.
- rho1 activates pkcA.
- cdc42 activates PFLUO_LOCUS8380.
- PFLUO_LOCUS8380 activates PFLUO_LOCUS6053 by phosphorylation.
- PFLUO_LOCUS6053 activates pbs2 by phosphorylation.
- pbs2 activates PFLUO_LOCUS399/sakA by phosphorylation.
- PFLUO_LOCUS399/sakA inhibits PFLUO_LOCUS6726 and PFLUO_LOCUS5189 by phosphorylation.
- PFLUO_LOCUS5189 inhibits PFLUO_LOCUS9162.
- PFLUO_LOCUS9162 inhibits nimX by phosphorylation.
- sskB activates pbs2 by phosphorylation.
- ptcG inhibits PFLUO_LOCUS399/sakA by dephosphorylation.
- cdc42 activates PFLUO_LOCUS1908/artA.
- steA binds abaA.

Genes:
- PFLUO_LOCUS163 (300787153): glycerol-3-phosphate dehydrogenase (NAD+) [K00006; EC 1.1.1.8]
- PFLUO_LOCUS8733 (300795044): 1,3-beta-glucan synthase [K00706; EC 2.4.1.34]
- stt4 (300787544): phosphatidylinositol 4-kinase A [K00888; EC 2.7.1.67]
- PFLUO_LOCUS752 (300793696): 1-phosphatidylinositol-4-phosphate 5-kinase [K00889; EC 2.7.1.68]
- PFLUO_LOCUS1891 (300787443): casein kinase 1 [K02218; EC 2.7.11.1]
- PFLUO_LOCUS5189 (300791106): type II protein arginine methyltransferase [K02516; EC 2.1.1.320]
- pkcA (300791253): classical protein kinase C alpha type [K02677; EC 2.7.11.13]
- PFLUO_LOCUS9162 (300795521): mitosis inhibitor protein kinase SWE1 [K03114; EC 2.7.11.1]
- catA (300788436): catalase [K03781; EC 1.11.1.6]
- PFLUO_LOCUS3130 (300788821): catalase [K03781; EC 1.11.1.6]
- PFLUO_LOCUS3890 (300789664): catalase [K03781; EC 1.11.1.6]
- PFLUO_LOCUS6704 (300792790): catalase [K03781; EC 1.11.1.6]
- PFLUO_LOCUS7740 (300793941): catalase [K03781; EC 1.11.1.6]
- PFLUO_LOCUS8706 (300795014): mitogen-activated protein kinase 1/3 [K04371; EC 2.7.11.24]
- cdc42 (300795694): cell division control protein 42 [K04393]
- PFLUO_LOCUS399 (300789774): p38 MAP kinase [K04441; EC 2.7.11.24]
- sakA (300791987): p38 MAP kinase [K04441; EC 2.7.11.24]
- mpkA (300795064): mitogen-activated protein kinase 7 [K04464; EC 2.7.11.24]
- rho1 (300787437): Ras homolog gene family, member A [K04513]
- PFLUO_LOCUS4940 (300790831): guanine nucleotide-binding protein G(I)/G(S)/G(T) subunit beta-1 [K04536]
- nimX (300788577): cyclin-dependent kinase [K04563; EC 2.7.11.22]
- PFLUO_LOCUS1751 (300787288): 3-phosphoinositide dependent protein kinase-1 [K06276; EC 2.7.11.1]
- PFLUO_LOCUS1908 (300787462): 14-3-3 protein epsilon [K06630]
- artA (300790228): 14-3-3 protein epsilon [K06630]
- PFLUO_LOCUS1627 (300787150): mitogen-activated protein kinase kinase [K08294; EC 2.7.12.2]
- PFLUO_LOCUS6726 (300792814): ATF/CREB family transcription factor [K09051]
- abaA (300793380): transcriptional enhancer factor [K09448]
- PFLUO_LOCUS7756 (300793958): E3 ubiquitin-protein ligase NEDD4 [K10591; EC 2.3.2.26]
- steA (300792476): transcription factor STE12 [K11215]
- ste7 (300794106): mitogen-activated protein kinase kinase [K11226; EC 2.7.12.2]
- pbs2 (300786532): mitogen-activated protein kinase kinase [K11227; EC 2.7.12.2]
- PFLUO_LOCUS6053 (300792067): mitogen-activated protein kinase kinase kinase [K11228; EC 2.7.11.25]
- bck1 (300790480): mitogen-activated protein kinase kinase kinase [K11229; EC 2.7.11.25]
- sskB (300790779): mitogen-activated protein kinase kinase kinase [K11230; EC 2.7.11.25]
- tcsB (300789959): osomolarity two-component system, sensor histidine kinase SLN1 [K11231; EC 2.7.13.3]
- PFLUO_LOCUS3326 (300789038): pheromone receptor transcription factor [K12412]
- PFLUO_LOCUS3904 (300789680): RNA polymerase II-associated factor 1 [K15174]
- ptcG (300790977): protein phosphatase PTC1 [K19704; EC 3.1.3.16]
- PFLUO_LOCUS8380 (300794652): serine/threonine-protein kinase CLA4 [K19833; EC 2.7.11.1]
- flbA (300789702): GTPase-activating protein SST2 [K19838]
- PFLUO_LOCUS5236 (300791159): Rho-type GTPase-activating protein 1/2 [K19839]
- rom2 (300792359): RHO1 GDP-GTP exchange protein 1/2 [K19842]
- PFLUO_LOCUS2174 (300787758): protein OPY2 [K19850]

This pathway is MAPK signaling pathway - yeast - Penicillium psychrofluorescens.
KEGG pathway ppsf04011
Class: Environmental Information Processing > Signal transduction

The S. cerevisiae genome encodes multiple MAP kinase orthologs. One (Fus3) mediates cellular response to peptide pheromones. Another (Kss1) permits adjustment to nutrient limiting conditions. A third (Hog1) is necessary for survival under hyperosmotic conditions. A fourth (Slt2/Mpk1) is required for repair of injuries to the cell wall. As in mammalian cells, these pathways consist of a conserved module in which three kinases phosphorylate each other in sequence. The MAPK is phosphorylated by the MAPK/ERK kinase (MAPKK/MEK), which is itself phosphorylated by a MEK kinase (MAPKKK/MEKK).
